Organism: Arthrobacter oryzae. Proteins placed by automatic annotation (unreviewed entries).

Sub-pathway: AMP from ADP
Step 1 of 1: adenylate kinase (EC 2.7.4.3). Genes: adk (D7003_19670, A0A3N0BKJ4), adk (D7003_15340, A0A3N0BR32)
  AMP + ATP = 2 ADP [RHEA:12973]

Sub-pathway: AMP from adenine
Step 1 of 1: adenine phosphoribosyltransferase (EC 2.4.2.7). Genes: apt (D7003_10680, A0A3N0BYR9)
  AMP + diphosphate = 5-phospho-alpha-D-ribose 1-diphosphate + adenine [RHEA:16609]

Pathway: AMP biosynthesis via salvage pathway (purine metabolism) in Arthrobacter oryzae.
